Cytoskeleton organisation > microfilament network > actin polymerisation > actin capping protein heterodimer > component alpha
Davidia involucrata, MapMan bin assignment (PLAZA 5.0)

Identifier: 20.2.2.7.1
Parent bin: Cytoskeleton organisation > microfilament network > actin polymerisation > actin capping protein heterodimer

Genes assigned to this bin (1):
- Dinv30811
